Organism: Saccharum spontaneum
Source: MapMan bin assignment (PLAZA 5.0)

Genes assigned to this bin (5):
Sspon.02G0039820-1B, Sspon.02G0018720-2C, Sspon.02G0018720-3D, Sspon.02G0018720-1P, Sspon.02G0018720-1T

MapMan bin: Cell cycle organisation > DNA replication > elongation > DNA polymerase epsilon complex > non-catalytic component Dpb4
Identifier: 13.2.3.3.3
Parent bin: Cell cycle organisation > DNA replication > elongation > DNA polymerase epsilon complex
